CDP-diacylglycerol biosynthesis in Methylobacterium variabile

Class: Phospholipid metabolism. Proteins placed by automatic annotation (unreviewed entries).

Sub-pathway: CDP-diacylglycerol from sn-glycerol 3-phosphate
Step 3 of 3: phosphatidate cytidylyltransferase (EC 2.7.7.41). Genes: VQ02_01725 (A0A0J6TAH7)
  a 1,2-diacyl-sn-glycero-3-phosphate + CTP + H(+) = a CDP-1,2-diacyl-sn-glycerol + diphosphate [RHEA:16229]
